Tricarboxylic acid cycle in Cellulomonas composti

Class: Carbohydrate metabolism. Proteins placed by automatic annotation (unreviewed entries).

Sub-pathway: succinyl-CoA from 2-oxoglutarate (dehydrogenase route)
Step 1 of 1: dihydrolipoyllysine-residue succinyltransferase (EC 2.3.1.61); oxoglutarate dehydrogenase (succinyl-transferring) (EC 1.2.4.2). Genes: kgd (CCO02nite_21260, A0A511JBW0)
  N(6)-[(R)-dihydrolipoyl]-L-lysyl-[protein] + succinyl-CoA = N(6)-[(R)-S(8)-succinyldihydrolipoyl]-L-lysyl-[protein] + CoA [RHEA:15213]
  N(6)-[(R)-lipoyl]-L-lysyl-[protein] + 2-oxoglutarate + H(+) = N(6)-[(R)-S(8)-succinyldihydrolipoyl]-L-lysyl-[protein] + CO2 [RHEA:12188]

Sub-pathway: succinate from succinyl-CoA (ligase route)
Step 1 of 1: succinate--CoA ligase (ADP-forming) (EC 6.2.1.5); succinate--CoA ligase (GDP-forming) (EC 6.2.1.4). Genes: sucC (CCO02nite_11940, A0A511J968), sucD (CCO02nite_11950, A0A511J970)
  succinate + ATP + CoA = succinyl-CoA + ADP + phosphate [RHEA:17661]
  GTP + succinate + CoA = succinyl-CoA + GDP + phosphate [RHEA:22120]

Sub-pathway: fumarate from succinate (eukaryal route)
Step 1 of 1: succinate dehydrogenase (EC 1.3.5.1). Genes: CCO02nite_23400 (A0A511JCI1)
  a quinone + succinate = fumarate + a quinol [RHEA:40523]

Sub-pathway: (S)-malate from fumarate
Step 1 of 1: fumarate hydratase (EC 4.2.1.2). Genes: fumC (CCO02nite_15630, A0A511JA88)
  (S)-malate = fumarate + H2O [RHEA:12460]

Sub-pathway: oxaloacetate from (S)-malate (quinone route)
Step 1 of 1: malate dehydrogenase (quinone) (EC 1.1.5.4). Genes: mqo (CCO02nite_02270, A0A511J793)
  (S)-malate + a quinone = a quinol + oxaloacetate [RHEA:46012]

Sub-pathway: isocitrate from oxaloacetate
Step 1 of 2: citrate synthase (unknown stereospecificity) (EC 2.3.3.16); citrate (Si)-synthase (EC 2.3.3.1). Genes: gltA (CCO02nite_23620, A0A511JCK0)
  oxaloacetate + acetyl-CoA + H2O = citrate + CoA + H(+) [RHEA:16845]
Step 2 of 2: aconitate hydratase (EC 4.2.1.3). Genes: CCO02nite_04260 (A0A511J708)
  citrate = D-threo-isocitrate [RHEA:10336]

Not placed at a step:
Other members. Genes: CCO02nite_23390 (A0A511JCF3)
